Propanoate metabolism - Vulcanisaeta distributa
KEGG pathway vdi00640
Organism: Vulcanisaeta distributa (Prokaryotes > Archaea > Thermoproteota > Vulcanisaeta)
The steps and any description are KEGG's general ones. This genome's genes are matched to them by orthology.
Class: Metabolism > Carbohydrate metabolism

[Reactions]
(R)-Methylmalonyl-CoA <=> Succinyl-CoA (R00833, EC 5.4.99.2). Catalysed by methylmalonyl-CoA mutase, N-terminal domain: Vdis_0037; methylmalonyl-CoA mutase, C-terminal domain: Vdis_0038.
Oxaloacetate + Propanoyl-CoA <=> 2-Methylcitrate. 2-Methylcitrate + CoA <=> Propanoyl-CoA + Oxaloacetate + H2O (R00931, EC 2.3.3.5). Catalysed by 2-methylcitrate synthase: Vdis_1845.
2-Methylcitrate => (Z)-But-2-ene-1,2,3-tricarboxylate. 2-Methylcitrate <=> (Z)-But-2-ene-1,2,3-tricarboxylate + H2O (R04424, EC 4.2.1.79). Catalysed by 2-methylcitrate dehydratase: Vdis_1889.
(2S,3R)-3-Hydroxybutane-1,2,3-tricarboxylate <=> Succinate. (2S,3R)-3-Hydroxybutane-1,2,3-tricarboxylate <=> Pyruvate + Succinate (R00409, EC 4.1.3.30). Catalysed by methylisocitrate lyase: Vdis_1923.
Propanoyl-CoA <=> Propionyladenylate. Propionyladenylate + CoA <=> AMP + Propanoyl-CoA (R00926, EC 6.2.1.1). Catalysed by acetyl-CoA synthetase: Vdis_0350, Vdis_1529, Vdis_2325.
Propionyladenylate <=> Propanoate. ATP + Propanoate <=> Diphosphate + Propionyladenylate (R01354, EC 6.2.1.1). Catalysed by acetyl-CoA synthetase: Vdis_0350, Vdis_1529, Vdis_2325.
Propanoate <=> Propanoyl-CoA. ATP + Propanoate + CoA <=> ADP + Orthophosphate + Propanoyl-CoA (R00920, EC 6.2.1.13). Catalysed by acetate---CoA ligase (ADP-forming) subunit alpha: Vdis_2378; acetate---CoA ligase (ADP-forming) subunit beta: Vdis_2379; acetate---CoA ligase (ADP-forming): Vdis_0634.
Propanoyl-CoA => 2-Oxobutanoate. 2 Oxidized ferredoxin + 2-Oxobutanoate + CoA <=> 2 Reduced ferredoxin + Propanoyl-CoA + CO2 + 2 H+ (R01199, EC 1.2.7.1). Catalysed by pyruvate ferredoxin oxidoreductase alpha subunit: Vdis_0523, Vdis_0694, Vdis_1937, Vdis_1987; pyruvate ferredoxin oxidoreductase beta subunit: Vdis_0524, Vdis_0695, Vdis_1986, Vdis_1938; pyruvate ferredoxin oxidoreductase delta subunit: Vdis_1988, Vdis_1936, Vdis_0522, Vdis_0693; pyruvate ferredoxin oxidoreductase gamma subunit: Vdis_1935, Vdis_0692, Vdis_1989.
Enzyme N6-(dihydrolipoyl)lysine => Enzyme N6-(lipoyl)lysine. Enzyme N6-(dihydrolipoyl)lysine + NAD+ <=> Enzyme N6-(lipoyl)lysine + NADH + H+ (R07618, EC 1.8.1.4). Catalysed by dihydrolipoyl dehydrogenase: Vdis_0063.
Propanoate <=> Propanoyl-CoA. Acetyl-CoA + Propanoate <=> Acetate + Propanoyl-CoA (R00928, EC 2.8.3.1). Catalysed by propionate CoA-transferase: Vdis_0497.
beta-Alanine <=> 3-Oxopropanoate. beta-Alanine + 2-Oxoglutarate <=> 3-Oxopropanoate + L-Glutamate (R00908, EC 2.6.1.19). Catalysed by 4-aminobutyrate aminotransferase: Vdis_1316, Vdis_2377.
Succinate <=> Succinyl-CoA. ATP + Succinate + CoA <=> ADP + Orthophosphate + Succinyl-CoA (R00405, EC 6.2.1.5). Catalysed by succinyl-CoA synthetase alpha subunit: Vdis_1096; succinyl-CoA synthetase beta subunit: Vdis_1097.
(S)-Lactate <=> Lactoyl-CoA. Lactoyl-CoA + Propanoate <=> (S)-Lactate + Propanoyl-CoA (R01449, EC 2.8.3.1). Catalysed by propionate CoA-transferase: Vdis_0497.

[Compounds on the reference map, across all species]
Acetyl-CoA; Succinate; Thiamin diphosphate; Malonyl-CoA; Succinyl-CoA; beta-Alanine; Propanoyl-CoA; 2-Oxobutanoate; Glycerone phosphate; Propanoate; (S)-Lactate; 3-Oxopropanoate; (S)-Lactaldehyde; Propanal; Acrylic acid; Methylglyoxal; Propane-1,2-diol; (S)-Methylmalonyl-CoA; Propynoate; Lactoyl-CoA; Propenoyl-CoA; 3-Hydroxypropanoate; (R)-Methylmalonyl-CoA; Methylmalonate; 2-Methylcitrate; beta-Alanyl-CoA; Propanoyl phosphate; (Z)-But-2-ene-1,2,3-tricarboxylate; (2S,3R)-3-Hydroxybutane-1,2,3-tricarboxylate; Hydroxyacetone; 3-Hydroxypropionyl-CoA; Propane-1-ol; Propionyladenylate; 2-Hydroxybutanoic acid; 3-Oxopropionyl-CoA; (S)-Methylmalonate semialdehyde; Enzyme N6-(lipoyl)lysine; Enzyme N6-(dihydrolipoyl)lysine; 2-(alpha-Hydroxypropyl)thiamine diphosphate; Enzyme N6-(S-propyldihydrolipoyl)lysine; 2-Methyl-trans-aconitate

[Modules complete in this genome]
Methylcitrate cycle (M00982)

[Related pathways]
Glycolysis / Gluconeogenesis; Citrate cycle (TCA cycle); Glycine, serine and threonine metabolism; Cysteine and methionine metabolism; Valine, leucine and isoleucine degradation; beta-Alanine metabolism; Pyruvate metabolism; C5-Branched dibasic acid metabolism; Pantothenate and CoA biosynthesis
